Organism: Maribacter arcticus. Proteins placed by automatic annotation (unreviewed entries).

Sub-pathway: D-alanine from L-alanine
Step 1 of 1: alanine racemase (EC 5.1.1.1). Genes: SAMN05660866_00931 (A0A1T5AH62)
  L-alanine = D-alanine [RHEA:20249]

Pathway: D-alanine biosynthesis (amino-acid biosynthesis) in Maribacter arcticus.
